NAD(+) biosynthesis in Mesorhizobium tianshanense

Class: Cofactor biosynthesis. Proteins placed by automatic annotation (unreviewed entries).

Sub-pathway: iminoaspartate from L-aspartate (oxidase route)
Step 1 of 1: L-aspartate oxidase (EC 1.4.3.16). Genes: IQ26_06570 (A0A562MSA7), IQ26_00918 (A0A562PC47)
  L-aspartate + O2 = iminosuccinate + H2O2 [RHEA:25876]

Sub-pathway: nicotinate D-ribonucleotide from nicotinate
Step 1 of 1: nicotinate phosphoribosyltransferase (EC 6.3.4.21). Genes: pncB (IQ26_01608, A0A562P6C6)
  5-phospho-alpha-D-ribose 1-diphosphate + nicotinate + ATP + H2O = nicotinate beta-D-ribonucleotide + ADP + phosphate + diphosphate [RHEA:36163]

Sub-pathway: quinolinate from iminoaspartate
Step 1 of 1: quinolinate synthase (EC 2.5.1.72). Genes: nadA (IQ26_06569, A0A562MSH4), nadA (IQ26_00917, A0A562PCD2)
  iminosuccinate + dihydroxyacetone phosphate = quinolinate + phosphate + 2 H2O + H(+) [RHEA:25888]

Sub-pathway: nicotinate D-ribonucleotide from quinolinate
Step 1 of 1: nicotinate-nucleotide diphosphorylase (carboxylating) (EC 2.4.2.19). Genes: IQ26_06571 (A0A562MSQ1), IQ26_00919 (A0A562PBY9)
  nicotinate beta-D-ribonucleotide + CO2 + diphosphate = quinolinate + 5-phospho-alpha-D-ribose 1-diphosphate + 2 H(+) [RHEA:12733]

Sub-pathway: deamido-NAD(+) from nicotinate D-ribonucleotide
Step 1 of 1: nicotinate-nucleotide adenylyltransferase (EC 2.7.7.18). Genes: nadD (IQ26_07273, A0A562MF61)
  nicotinate beta-D-ribonucleotide + ATP + H(+) = deamido-NAD(+) + diphosphate [RHEA:22860]

Sub-pathway: NAD(+) from deamido-NAD(+) (L-Gln route)
Step 1 of 1: NAD(+) synthase (glutamine-hydrolyzing) (EC 6.3.5.1). Genes: nadE (IQ26_00388, A0A562PDX7)
  deamido-NAD(+) + L-glutamine + ATP + H2O = L-glutamate + AMP + diphosphate + NAD(+) + H(+) [RHEA:24384]
